# Riboflavin metabolism - Proteus mirabilis BB2000
KEGG pathway pmib00740
Organism: Proteus mirabilis BB2000 (Prokaryotes > Bacteria > Enterobacteria > Proteus)
The steps and any description are KEGG's general ones. This genome's genes are matched to them by orthology.
Class: Metabolism > Metabolism of cofactors and vitamins

## Riboflavin biosynthesis, plants and bacteria, GTP => riboflavin/FMN/FAD (module M00125, complete in this genome)
Step 1: GTP => 2,5-Diamino-6-(5-phospho-D-ribosylamino)pyrimidin-4(3H)-one. GTP + 4 H2O <=> Formate + 2,5-Diamino-6-(5-phospho-D-ribosylamino)pyrimidin-4(3H)-one + 2 Orthophosphate (R00425, EC 3.5.4.25). Catalysed by GTP cyclohydrolase II: ribA (BB2000_1337).
Step 2: 2,5-Diamino-6-(5-phospho-D-ribosylamino)pyrimidin-4(3H)-one => 5-Amino-6-(5'-phosphoribosylamino)uracil. 2,5-Diamino-6-(5-phospho-D-ribosylamino)pyrimidin-4(3H)-one + H2O <=> 5-Amino-6-(5'-phosphoribosylamino)uracil + Ammonia (R03459, EC 3.5.4.26). Catalysed by diaminohydroxyphosphoribosylaminopyrimidine deaminase / 5-amino-6-(5-phosphoribosylamino)uracil reductase: ribD (BB2000_0239).
Step 3: 5-Amino-6-(5'-phosphoribosylamino)uracil => 5-Amino-6-(5'-phospho-D-ribitylamino)uracil. 5-Amino-6-(5'-phospho-D-ribitylamino)uracil + NADP+ <=> 5-Amino-6-(5'-phosphoribosylamino)uracil + NADPH + H+ (R03458, EC 1.1.1.193). Catalysed by diaminohydroxyphosphoribosylaminopyrimidine deaminase / 5-amino-6-(5-phosphoribosylamino)uracil reductase: ribD.
Step 4: 5-Amino-6-(5'-phospho-D-ribitylamino)uracil => 5-Amino-6-(1-D-ribitylamino)uracil. 5-Amino-6-(5'-phospho-D-ribitylamino)uracil + H2O <=> 5-Amino-6-(1-D-ribitylamino)uracil + Orthophosphate (R07280, EC 3.1.3.104). Catalysed by FMN hydrolase / 5-amino-6-(5-phospho-D-ribitylamino)uracil phosphatase: BB2000_3375.
Step 5: New starting compound: D-Ribulose 5-phosphate => L-3,4-Dihydroxybutan-2-one 4-phosphate. D-Ribulose 5-phosphate <=> L-3,4-Dihydroxybutan-2-one 4-phosphate + Formate (R07281, EC 4.1.99.12). Catalysed by 3,4-dihydroxy 2-butanone 4-phosphate synthase: ribB (BB2000_2491).
Step 6: 5-Amino-6-(1-D-ribitylamino)uracil + L-3,4-Dihydroxybutan-2-one 4-phosphate => 6,7-Dimethyl-8-(D-ribityl)lumazine. 5-Amino-6-(1-D-ribitylamino)uracil + L-3,4-Dihydroxybutan-2-one 4-phosphate <=> 6,7-Dimethyl-8-(D-ribityl)lumazine + 2 H2O + Orthophosphate (R04457, EC 2.5.1.78). Catalysed by 6,7-dimethyl-8-ribityllumazine synthase: ribH (BB2000_0240).
Step 7: 6,7-Dimethyl-8-(D-ribityl)lumazine => Riboflavin. 2 6,7-Dimethyl-8-(D-ribityl)lumazine <=> Riboflavin + 5-Amino-6-(1-D-ribitylamino)uracil (R00066, EC 2.5.1.9). Catalysed by riboflavin synthase: ribE (BB2000_1427).
Step 8: Riboflavin => FMN. ATP + Riboflavin <=> ADP + FMN (R00549, EC 2.7.1.26). Catalysed by riboflavin kinase / FMN adenylyltransferase: ribF (BB2000_0179).
Step 9: FMN => FAD. ATP + FMN <=> Diphosphate + FAD (R00161, EC 2.7.7.2). Catalysed by riboflavin kinase / FMN adenylyltransferase: ribF.

## Further reactions
  FMN => Riboflavin. FMN + H2O <=> Riboflavin + Orthophosphate (R00548, EC 3.1.3.102, 3.1.3.2). Catalysed by acid phosphatase (class B): aphA (BB2000_0801); FMN hydrolase / 5-amino-6-(5-phospho-D-ribitylamino)uracil phosphatase: BB2000_3375.
  Riboflavin => Reduced riboflavin. Reduced riboflavin + NADP+ <=> Riboflavin + NADPH + H+ (R05707, EC 1.5.1.41). Catalysed by NAD(P)H-flavin reductase: fre (BB2000_3550).
  FMN => Reduced FMN. Reduced FMN + NAD+ <=> FMN + NADH + H+ (R05705, EC 1.5.1.36, 1.5.1.41). Catalysed by flavin reductase (NADH): hpaC (BB2000_0397); NAD(P)H-flavin reductase: fre.
  Dimethylallyl phosphate + Reduced FMN => Prenylated FMNH2. Dimethylallyl phosphate + Reduced FMN <=> Prenylated FMNH2 + Orthophosphate (R11225, EC 2.5.1.129). Catalysed by flavin prenyltransferase: ubiX (BB2000_1889).
  Riboflavin => Reduced riboflavin. Reduced riboflavin + NAD+ <=> Riboflavin + NADH + H+ (R09750, EC 1.5.1.36, 1.5.1.41). Catalysed by flavin reductase (NADH): hpaC; NAD(P)H-flavin reductase: fre.
  FAD => FADH2. FADH2 + NAD+ <=> FAD + NADH + H+ (R09748, EC 1.5.1.36). Catalysed by flavin reductase (NADH): hpaC.
  Dimethylallyl diphosphate => Dimethylallyl phosphate. Dimethylallyl diphosphate + H2O <=> Dimethylallyl phosphate + Orthophosphate (R12896, EC 3.6.1.-). Catalysed by ADP-ribose diphosphatase: nudF (BB2000_2486); phosphatase NudJ: BB2000_1010.

## Modules complete in this genome
  Riboflavin biosynthesis, plants and bacteria, GTP => riboflavin/FMN/FAD (M00125)
